Gut microbiome atlas model msp_1008: genome-scale metabolic model of unclassified ML615J-28 Tenericutes (metagenomic species pangenome msp_1008)
An automatically built model of a metagenomic species pangenome from the Human Gut Microbiome Atlas. It has no gene rules.

The model has 1308 reactions, 1363 metabolites and 0 genes. Metabolites by compartment: cytosol 1223, boundary 139, extracellularC 1.
The model file names no subsystems; reactions are grouped by the subsystem or pathway that their identifiers have in BiGG, VMH, KEGG or MetaCyc, so a group may be only a fragment of its pathway.

Subsystems (reactions, genes):
- Reactions with no subsystem: 407, 0
- Transport: 150, 0
- Exchange and demand reactions: 131, 0
- Purine metabolism: 49, 0
- Pyrimidine metabolism: 43, 0
- Glycolysis / Gluconeogenesis: 22, 0
- Metabolism of xenobiotics by cytochrome P450: 19, 0
- Cysteine and methionine metabolism: 18, 0
- Aminoacyl-tRNA biosynthesis: 18, 0
- Phenylalanine, tyrosine and tryptophan biosynthesis: 17, 0
- Amino sugar and nucleotide sugar metabolism: 16, 0
- Terpenoid backbone biosynthesis: 16, 0
- Glycine, serine and threonine metabolism: 15, 0
- One carbon pool by folate: 15, 0
- Nicotinate and nicotinamide metabolism: 13, 0
- Pentose phosphate pathway: 13, 0
- Porphyrin and chlorophyll metabolism: 11, 0
- Lysine biosynthesis: 11, 0
- Ubiquinone and other terpenoid-quinone biosynthesis: 11, 0
- Glycerophospholipid metabolism: 11, 0
- Peptidoglycan biosynthesis: 11, 0
- Starch and sucrose metabolism: 10, 0
- Fatty acid biosynthesis: 10, 0
- Glycerolipid metabolism: 10, 0
- Drug metabolism - other enzymes: 10, 0
- Pantothenate and CoA biosynthesis: 9, 0
- Glyoxylate and dicarboxylate metabolism: 9, 0
- Arginine and proline metabolism: 9, 0
- Thiamine metabolism: 9, 0
- Alanine, aspartate and glutamate metabolism: 8, 0
- Galactose metabolism: 8, 0
- Pyruvate metabolism: 7, 0
- Pentose and glucuronate interconversions: 7, 0
- Fructose and mannose metabolism: 7, 0
- Histidine metabolism: 7, 0
- Butanoate metabolism: 7, 0
- Valine, leucine and isoleucine biosynthesis: 7, 0
- Vitamin B6 metabolism: 6, 0
- Citrate cycle (TCA cycle): 6, 0
- Propanoate metabolism: 6, 0
- Chloroalkane and chloroalkene degradation: 6, 0
- Riboflavin metabolism: 5, 0
- Phenylalanine metabolism: 5, 0
- Folate biosynthesis: 5, 0
- Benzoate degradation: 5, 0
- Methane metabolism: 4, 0
- Streptomycin biosynthesis: 4, 0
- Primary bile acid biosynthesis: 4, 0
- Chlorocyclohexane and chlorobenzene degradation: 4, 0
- Taurine and hypotaurine metabolism: 3, 0
- D-Glutamine and D-glutamate metabolism: 3, 0
- D-Alanine metabolism: 3, 0
- Sulfur metabolism: 3, 0
- Biotin metabolism: 3, 0
- Sphingolipid metabolism: 3, 0
- Valine, leucine and isoleucine degradation: 3, 0
- Fatty Acid Degradation: 3, 0
- alpha-Linolenic acid metabolism: 3, 0
- Nitrotoluene degradation: 3, 0
- Glutathione metabolism: 2, 0
- Carbon fixation in photosynthetic organisms: 2, 0
- Lysine degradation: 2, 0
- Nitrogen metabolism: 2, 0
- Inositol phosphate metabolism: 2, 0
- Steroid hormone biosynthesis: 2, 0
- Cyanoamino acid metabolism: 2, 0
- Tyrosine metabolism: 2, 0
- Lipopolysaccharide biosynthesis: 2, 0
- Phenylpropanoid biosynthesis: 2, 0
- Naphthalene degradation: 2, 0
- Lipoic acid metabolism: 2, 0
- Selenocompound metabolism: 2, 0
- Drug metabolism - cytochrome P450: 2, 0
- (aminomethyl)phosphonate degradation: 1, 0
- pyruvate fermentation to acetate and lactate I: 1, 0
- superoxide radicals degradation: 1, 0
- Carbon fixation pathways in prokaryotes: 1, 0
- Synthesis and degradation of ketone bodies: 1, 0
- sedoheptulose bisphosphate bypass: 1, 0
- C5-Branched dibasic acid metabolism: 1, 0
- L-lysine biosynthesis I: 1, 0
- beta-Alanine metabolism: 1, 0
- methylglyoxal degradation VI: 1, 0
- superpathway of seleno-compound metabolism: 1, 0
- D-Arginine and D-ornithine metabolism: 1, 0
- lactose degradation II: 1, 0
- Caprolactam degradation: 1, 0
- Styrene degradation: 1, 0
- Butirosin and neomycin biosynthesis: 1, 0
- Xylene degradation: 1, 0
- Biosynthesis of ansamycins: 1, 0
- Bisphenol degradation: 1, 0
- colanic acid building blocks biosynthesis: 1, 0
- superpathway of L-arginine and L-ornithine degradation: 1, 0
- long-chain fatty acid activation: 1, 0
- Ether lipid metabolism: 1, 0
- Glycosphingolipid biosynthesis - ganglio series: 1, 0
- arsenate detoxification I (glutaredoxin): 1, 0
- Penicillin and cephalosporin biosynthesis: 1, 0
- UREA CYCLE: 1, 0
- vancomycin resistance I: 1, 0
- Biosynthesis of unsaturated fatty acids: 1, 0
- Aminobenzoate degradation: 1, 0
- superpathway of cytosolic glycolysis (plants), pyruvate dehydrogenase and TCA cycle: 1, 0
- superpathway of branched chain amino acid biosynthesis: 1, 0
- superpathway of phospholipid biosynthesis I (bacteria): 1, 0
- Geraniol degradation: 1, 0
- Fluorobenzoate degradation: 1, 0
- Phosphonate and phosphinate metabolism: 1, 0
- ketogluconate metabolism: 1, 0
- ATP biosynthesis: 1, 0
- L-leucine degradation I: 1, 0

Biomass reaction Biomass_Bacteria: 54.613 H2O + 59.98 ATP + 0.001787 NAD + 4.5e-05 NADH + 0.000335 NADPH + 0.000112 NADP + 0.000168 CoA + 0.01128 NH3 + 0.000223 FAD + 0.000223 Pyridoxal phosphate + 0.000223 S-Adenosyl-L-methionine + 0.000279 Acetyl-CoA + 0.2557 L-Glutamate + 0.000223 Heme + 0.003008 Mn2+ + 0.5953 Glycine + 0.003008 Zn2+ + 0.4991 L-Alanine + 0.2091 GTP + 0.3334 L-Lysine + 0.2342 L-Aspartate + 0.000223 GSH + 0.00376 Sulfate + 0.2874 L-Arginine + 0.1298 CTP + 0.2557 L-Glutamine + 0.2097 L-Serine + 0.000223 TPP + 0.003008 Cu2+ + 0.1493 L-Methionine + 0.1401 UTP + 0.004512 Ca2+ + 0.05523 L-Tryptophan + 0.18 L-Phenylalanine + 0.134 L-Tyrosine + 3.1e-05 Malonyl-CoA + 9.8e-05 Succinyl-CoA + 0.08899 L-Cysteine + 0.000223 Tetrahydrofolate + 0.004512 Cl- + 0.4378 L-Leucine + 0.02481 dATP + 0.03327 Putrescine + 0.0921 L-Histidine + 0.000223 5-10-Methylenetetrahydrofolate + 0.2148 L-Proline + 0.2342 L-Asparagine + 0.003008 Co2+ + 0.4119 L-Valine + 0.2465 L-Threonine + 0.000223 10-Formyltetrahydrofolate + 0.000223 Chorismate + 0.000223 Riboflavin + 0.02561 dGTP + 0.007519 Mg + 0.006744 Spermidine + 0.2823 L-Isoleucine + 0.000223 5-Methyltetrahydrofolate + 0.02561 dCTP + 0.02481 TTP + 0.000223 Siroheme + 5.5e-05 Bactoprenyl diphosphate + 0.006767 Fe2+ + 0.006767 fe3 + 0.001345 two linked disacharide tripeptide murein units (uncrosslinked, middle of chain) + 0.000605 two disacharide linked murein units, tripeptide crosslinked tetrapeptide (A2pm->D-ala) (middle of chain) + 0.005381 two linked disacharide tetrapeptide murein units (uncrosslinked, middle of chain) + 0.005448 two disacharide linked murein units, tetrapeptide corsslinked tetrapeptide (A2pm->D-ala) (middle of chain) + 0.000673 three disacharide linked murein units (tetrapeptide crosslinked tetrapeptide (A2pm->D-ala) & tetrapeptide corsslinked tetrapeptide (A2pm->D-ala)) (middle of chain) => 59.81 ADP + 58.8062 Phosphate + 0.7498 PPi + 59.81 H+ + Biomass